Organism: Thioclava atlantica. Proteins placed by automatic annotation (unreviewed entries).

Member: UDP-N-acetylglucosamine diphosphorylase (EC 2.7.7.23); glucosamine-1-phosphate N-acetyltransferase (EC 2.3.1.157). Genes: glmU (DW2_13005, A0A085TUS5)
  N-acetyl-alpha-D-glucosamine 1-phosphate + UTP + H(+) = UDP-N-acetyl-alpha-D-glucosamine + diphosphate [RHEA:13509]
  alpha-D-glucosamine 1-phosphate + acetyl-CoA = N-acetyl-alpha-D-glucosamine 1-phosphate + CoA + H(+) [RHEA:13725]
Member: UDP-3-O-(3-hydroxymyristoyl)glucosamine N-acyltransferase (EC 2.3.1.191). Genes: lpxD (DW2_10389, A0A085TW68)
  a UDP-3-O-[(3R)-3-hydroxyacyl]-alpha-D-glucosamine + a (3R)-hydroxyacyl-[ACP] = a UDP-2-N,3-O-bis[(3R)-3-hydroxyacyl]-alpha-D-glucosamine + holo-[ACP] + H(+) [RHEA:53836]

Pathway: LPS lipid A biosynthesis (bacterial outer membrane biogenesis) in Thioclava atlantica.
